Organism: Macaca mulatta

Receptors in cell-cell communication lists:
CRLF3: listed by ConnectomeDB2025; inferred from the human pair; PMID 37168680
EPHB4: listed by ConnectomeDB2025; inferred from the human pair; PMID 26481148
EPOR: listed by ConnectomeDB2025; inferred from the human pair; PMID 10318834, 11124255, 9442088, 9808045

Ligand: EPO
Protein name: Erythropoietin